Lysine biosynthesis in Mycolicibacterium vanbaalenii PYR-1
Subsystem of KBase model GCF_000015305.1, a genome-scale metabolic model of Mycolicibacterium vanbaalenii PYR-1. It holds 8 reactions and 6 genes.
The model file names no subsystems; reactions are grouped by the subsystem or pathway that their identifiers have in BiGG, VMH, KEGG or MetaCyc, so a group may be only a fragment of its pathway.

1. rxn03012, EC 3.5.99.-
   L-2-Amino-6-oxopimelate → H2O + H+ + tetrahydrodipicolinate  (cytosol)

2. Succinyl-CoA:2,3,4,5-tetrahydropyridine-2,6-dicarboxylate N-succinyltransferase, EC 2.3.1.117
   CoA + N-Succinyl-L-2-amino-6-oxopimelate → H2O + Succinyl-CoA + tetrahydrodipicolinate  (cytosol)
   Genes: MVAN_RS22700

3. N-Succinyl-LL-2,6-diaminoheptanedioate amidohydrolase, EC 3.5.1.18
   H2O + N-Succinyl-L-2,6-diaminopimelate ⇌ Succinate + LL-2,6-Diaminopimelate  (cytosol)
   Genes: MVAN_RS22680

4. LL-2,6-Diaminoheptanedioate 2-epimerase, EC 5.1.1.7
   LL-2,6-Diaminopimelate ⇌ meso-2,6-Diaminopimelate  (cytosol)
   Genes: MVAN_RS12210

5. UDP-N-acetylmuramoyl-L-alanyl-D-glutamate:(L)-meso-2,6-diaminoheptanedioate gamma-ligase (ADP-forming), EC 6.3.2.13
   ATP + meso-2,6-Diaminopimelate + UDP-N-acetylmuramoyl-L-alanyl-D-glutamate → ADP + Phosphate + H+ + UDP-N-acetylmuramoyl-L-alanyl-D-gamma-glutamyl-meso-2-6-diaminopimelate  (cytosol)
   Genes: MVAN_RS17720

6. UDP-N-acetylmuramoyl-L-alanyl-D-glutamyl-meso-2,6-diaminoheptanedioate:D-alanyl-D-alanine ligase(ADP-forming), EC 6.3.2.10, 6.3.2.15
   ATP + Ala-Ala + UDP-N-acetylmuramoyl-L-alanyl-D-gamma-glutamyl-meso-2-6-diaminopimelate → ADP + Phosphate + H+ + UDP-N-acetylmuramoyl-L-alanyl-D-glutamyl-6-carboxy-L-lysyl-D-alanyl- D-alanine  (cytosol)

7. meso-2,6-diaminoheptanedioate carboxy-lyase (L-lysine-forming), EC 4.1.1.20
   H+ + meso-2,6-Diaminopimelate → CO2 + L-Lysine  (cytosol)
   Genes: MVAN_RS21830 and MVAN_RS12470

8. 2,3,4,5-Tetrahydrodipicolinate:NADP+ oxidoreductase, EC 1.3.1.26
   NADPH + H+ + Dihydrodipicolinate → NADP + tetrahydrodipicolinate  (cytosol)

Genes: MVAN_RS12210, MVAN_RS17720, MVAN_RS21830, MVAN_RS12470, MVAN_RS22700, MVAN_RS22680